Oryzalide A biosynthesis

Organism: Oryza barthii
Source: Plant Reactome R-OBA-9610720; GO: diterpene phytoalexin biosynthetic process (GO:0051502)

Inferred computationally, by protein orthology, from the curated rice pathway; names of forms and residue numbers follow that pathway's proteins.

Parent pathway: Secondary metabolism

Steps in order:

1. ent-isokaurene biosynthesis
ent-copalyl diphosphate -> diphosphate + ent-isokaurene
Takes place in: plastid stroma
Enzyme or catalyst: OBART02G21320, ent-isokaurene synthase activity
Where:
  ent-copalyl diphosphate = 5beta,9alpha,10alpha-labda-8(20),13-dien-15-yl diphosphate
Next: step 2

2. ent-2alpha-hydroxyisokaurene biosynthesis
NADPH + O2 + ent-isokaurene -> H2O + NADP+ + ent-2α-hydroxyisokaurene
Takes place in: plastid stroma
Enzyme or catalyst: OBART02G21260 [plastid membrane], ent-isokaurene C2-hydroxylase activity (EC 1.14.14.76)
Where:
  ent-2α-hydroxyisokaurene = 2beta-hydroxy-ent-isokaurene

Members (2): OBART02G21260, OBART02G21320